Fatty acid biosynthesis in Fonsecaea multimorphosa CBS 102226

Class: Lipid metabolism. Proteins placed by automatic annotation (unreviewed entries).

Member: very-long-chain (3R)-3-hydroxyacyl-CoA dehydratase (EC 4.2.1.134). Genes: Z520_00711 (A0A0D2L4N7)
  a very-long-chain (3R)-3-hydroxyacyl-CoA = a very-long-chain (2E)-enoyl-CoA + H2O [RHEA:45812]
Member: very-long-chain 3-oxoacyl-CoA reductase (EC 1.1.1.330). Genes: Z520_10686 (A0A0D2KAM2)
  a very-long-chain (3R)-3-hydroxyacyl-CoA + NADP(+) = a very-long-chain 3-oxoacyl-CoA + NADPH + H(+) [RHEA:48680]
